# Propanoate metabolism - Rhodomicrobium lacus
KEGG pathway rlac00640
Organism: Rhodomicrobium lacus (Prokaryotes > Bacteria > Alphaproteobacteria > Rhodomicrobium)
Derived from the reference map by orthology, which does not show that the pathway is active here.
Only part of this genome's gene assignments is listed here.
Class: Metabolism > Carbohydrate metabolism

Propanoyl-CoA metabolism, propanoyl-CoA => succinyl-CoA (module M00741, complete in this genome)
1. Propanoyl-CoA => (S)-Methylmalonyl-CoA. ATP + Propanoyl-CoA + HCO3- <=> ADP + Orthophosphate + (S)-Methylmalonyl-CoA (R01859, EC 6.4.1.3). Catalysed by propionyl-CoA carboxylase alpha subunit: QMO75_09090; propionyl-CoA carboxylase beta subunit: QMO75_00540.
2. (S)-Methylmalonyl-CoA <=> (R)-Methylmalonyl-CoA. (R)-Methylmalonyl-CoA <=> (S)-Methylmalonyl-CoA (R02765, EC 5.1.99.1). Catalysed by methylmalonyl-CoA/ethylmalonyl-CoA epimerase: mce (QMO75_08620).
3. (R)-Methylmalonyl-CoA <=> Succinyl-CoA (R00833, EC 5.4.99.2). Catalysed by methylmalonyl-CoA mutase: QMO75_08910, scpA (QMO75_08915).

Further reactions
Propenoyl-CoA <=> 3-Hydroxypropionyl-CoA. 3-Hydroxypropionyl-CoA <=> Propenoyl-CoA + H2O (R03045, EC 4.2.1.17). Catalysed by enoyl-CoA hydratase: QMO75_13770; 3-hydroxyacyl-CoA dehydrogenase / enoyl-CoA hydratase / 3-hydroxybutyryl-CoA epimerase: QMO75_03820, QMO75_05640.
3-Oxopropanoate => Acetyl-CoA. 3-Oxopropanoate + CoA + NAD+ <=> Acetyl-CoA + CO2 + NADH + H+ (R00705, EC 1.2.1.18, 1.2.1.27). Catalysed by malonate-semialdehyde dehydrogenase (acetylating) / methylmalonate-semialdehyde dehydrogenase: QMO75_00750.
3-Oxopropanoate => Acetyl-CoA. 3-Oxopropanoate + CoA + NADP+ <=> Acetyl-CoA + CO2 + NADPH + H+ (R00706, EC 1.2.1.18). Catalysed by malonate-semialdehyde dehydrogenase (acetylating) / methylmalonate-semialdehyde dehydrogenase: QMO75_00750.
Oxaloacetate + Propanoyl-CoA <=> 2-Methylcitrate. 2-Methylcitrate + CoA <=> Propanoyl-CoA + Oxaloacetate + H2O (R00931, EC 2.3.3.5). Catalysed by 2-methylcitrate synthase: prpC (QMO75_11660).
2-Methylcitrate => (Z)-But-2-ene-1,2,3-tricarboxylate. 2-Methylcitrate <=> (Z)-But-2-ene-1,2,3-tricarboxylate + H2O (R04424, EC 4.2.1.79). Catalysed by 2-methylcitrate dehydratase: QMO75_11655.
(Z)-But-2-ene-1,2,3-tricarboxylate <=> (2S,3R)-3-Hydroxybutane-1,2,3-tricarboxylate. (2S,3R)-3-Hydroxybutane-1,2,3-tricarboxylate <=> (Z)-But-2-ene-1,2,3-tricarboxylate + H2O (R04425, EC 4.2.1.99). Catalysed by aconitate hydratase 2 / 2-methylisocitrate dehydratase: acnB (QMO75_14855); aconitate hydratase A / 2-methylisocitrate dehydratase: acnA (QMO75_00505).
(2S,3R)-3-Hydroxybutane-1,2,3-tricarboxylate <=> Succinate. (2S,3R)-3-Hydroxybutane-1,2,3-tricarboxylate <=> Pyruvate + Succinate (R00409, EC 4.1.3.30). Catalysed by isocitrate/methylisocitrate lyase: QMO75_14225; methylisocitrate lyase: prpB (QMO75_11665).
Propanoyl-CoA <=> Propionyladenylate. Propionyladenylate + CoA <=> AMP + Propanoyl-CoA (R00926, EC 6.2.1.1, 6.2.1.17). Catalysed by acetyl-CoA synthetase: acs (QMO75_05460), acs (QMO75_15080); propionyl-CoA synthetase: QMO75_16640.
Propionyladenylate <=> Propanoate. ATP + Propanoate <=> Diphosphate + Propionyladenylate (R01354, EC 6.2.1.1, 6.2.1.17). Catalysed by acetyl-CoA synthetase: acs; propionyl-CoA synthetase: QMO75_16640.
Enzyme N6-(dihydrolipoyl)lysine => Enzyme N6-(lipoyl)lysine. Enzyme N6-(dihydrolipoyl)lysine + NAD+ <=> Enzyme N6-(lipoyl)lysine + NADH + H+ (R07618, EC 1.8.1.4). Catalysed by dihydrolipoyl dehydrogenase: lpdA (QMO75_02815), lpdA (QMO75_05720).
Propanoate <=> Propanoyl phosphate. ATP + Propanoate <=> ADP + Propanoyl phosphate (R01353, EC 2.7.2.1). Catalysed by acetate kinase: QMO75_16345.
3-Oxopropanoate <=> beta-Alanine. L-Alanine + 3-Oxopropanoate <=> Pyruvate + beta-Alanine (R00907, EC 2.6.1.18). Catalysed by beta-alanine--pyruvate transaminase: QMO75_15750.
Acetyl-CoA => Malonyl-CoA. ATP + Acetyl-CoA + HCO3- <=> ADP + Orthophosphate + Malonyl-CoA (R00742, EC 6.4.1.2). Catalysed by acetyl-CoA carboxylase, biotin carboxylase subunit: accC (QMO75_00780); acetyl-CoA carboxylase carboxyl transferase subunit alpha: QMO75_07550; acetyl-CoA carboxylase carboxyl transferase subunit beta: accD (QMO75_04140); acetyl-CoA carboxylase biotin carboxyl carrier protein: accB (QMO75_00785).
Malonyl-CoA => Acetyl-CoA. Malonyl-CoA <=> Acetyl-CoA + CO2 (R00233, EC 4.1.1.9). Catalysed by malonyl-CoA decarboxylase: QMO75_03510.
(S)-Methylmalonyl-CoA => Propanoyl-CoA. (S)-Methylmalonyl-CoA <=> Propanoyl-CoA + CO2 (R00923, EC 4.1.1.-). Catalysed by methylmalonyl-CoA decarboxylase: scpB (QMO75_13475).
(S)-Methylmalonate semialdehyde => Propanoyl-CoA. (S)-Methylmalonate semialdehyde + CoA + NAD+ <=> Propanoyl-CoA + CO2 + NADH + H+ (R00935, EC 1.2.1.27). Catalysed by malonate-semialdehyde dehydrogenase (acetylating) / methylmalonate-semialdehyde dehydrogenase: QMO75_00750.
Succinate <=> Succinyl-CoA. ATP + Succinate + CoA <=> ADP + Orthophosphate + Succinyl-CoA (R00405, EC 6.2.1.5). Catalysed by succinyl-CoA synthetase alpha subunit: sucD (QMO75_05735); succinyl-CoA synthetase beta subunit: sucC (QMO75_05740).

Modules complete in this genome
Propanoyl-CoA metabolism, propanoyl-CoA => succinyl-CoA (M00741)
Methylcitrate cycle (M00982)
